Fatty acid synthesis in Escherichia sp 4 1 40B (part 2 of 2)
Subsystem of AGORA2 Escherichia sp 4 1 40B, a genome-scale metabolic model of Escherichia sp 4 1 40B, version 2.01. It holds 139 reactions and 17 genes.

- 14-methyl-3-oxo-hexa-decanoyl-ACP + proton + Nicotinamide adenine dinucleotide phosphate - reduced ⇌ 14-methyl-3-hydroxy-hexa-decanoyl-ACP + Nicotinamide adenine dinucleotide phosphate in the cytosol. 14-methyl-3-oxo-hexa-decanoyl-ACPNADP+ oxidoreductase (EC 1.1.1.100), encoded by 457401.3.peg.1100 or 457401.3.peg.2017 or 457401.3.peg.3862. MetaNetX MNXR27654.
- 14-methyl-3-hydroxy-hexa-decanoyl-ACP → 14-methyl-trans-hexa-dec-2-enoyl-ACP + Water in the cytosol. 14-methyl-3-hydroxy-hexa-decanoyl-ACP hydro-lyase (EC 4.2.1.59), encoded by 457401.3.peg.3685. MetaNetX MNXR27655.
- 14-methyl-trans-hexa-dec-2-enoyl-ACP + proton + Nicotinamide adenine dinucleotide - reduced → 14-methyl-hexa-decanoyl-ACP + Nicotinamide adenine dinucleotide in the cytosol. 14-methyl-trans-hexa-dec-2-enoyl-ACPNAD+ oxidoreductase (A-specific) (EC 1.3.1.9), encoded by 457401.3.peg.725. MetaNetX MNXR27712.
- 2-Methylprop-2-enoyl-CoA + Water → (S)-3-Hydroxyisobutyryl-CoA in the cytosol. 3-hydroxyacyl-CoA dehydratase (3-hydroxyisobutyryl-CoA) (EC 4.2.1.17), encoded by 457401.3.peg.1534 or 457401.3.peg.4628. MetaNetX MNXR32870.
- (R)-3-hydroxybutanoyl-CoA(4-) ⇌ crotonoyl-CoA(4-) + Water in the cytosol. 3-hydroxyacyl-CoA ((R)-3-hydroxybutanoyl-CoA) (EC 4.2.1.55), encoded by 457401.3.peg.3860. MetaNetX MNXR154.
- (S)-3-hydroxybutanoyl-CoA(4-) ⇌ crotonoyl-CoA(4-) + Water in the cytosol. 3-hydroxyacyl-CoA dehydratase (3-hydroxybutanoyl-CoA) (EC 4.2.1.17), encoded by 457401.3.peg.1534 or 457401.3.peg.4628. MetaNetX MNXR1863.
- 2-methylcrotonoyl-CoA(4-) + Water ⇌ (2S,3S)-3-hydroxy-2-methylbutanoyl-CoA(4-) in the cytosol. 2-Methylprop-2-enoyl-CoA (2-Methylbut-2-enoyl-CoA) (EC 4.2.1.17), encoded by 457401.3.peg.1534 or 457401.3.peg.4628. MetaNetX MNXR1873.
- (2S,3S)-3-hydroxy-2-methylbutanoyl-CoA(4-) + Nicotinamide adenine dinucleotide ⇌ 2-methylacetoacetyl-CoA(4-) + proton + Nicotinamide adenine dinucleotide - reduced in the cytosol. 3-hydroxyacyl-CoA dehydrogenase (2-Methylacetoacetyl-CoA) (EC 1.1.1.35), encoded by 457401.3.peg.1534 or 457401.3.peg.4628. MetaNetX MNXR2909.
- ATP + Coenzyme A + tetradecanoate (n-C14:0) ⇌ AMP + Diphosphate + Tetradecanoyl-CoA (n-C14:0CoA) in the cytosol. fatty-acid--CoA ligase (tetradecanoate), encoded by 457401.3.peg.250 or (457401.3.peg.3211 and 457401.3.peg.3212) or 457401.3.peg.358. MetaNetX MNXR99145.
- ATP + Coenzyme A + Hexadecanoate (n-C16:0) → AMP + Palmitoyl-CoA (n-C16:0CoA) + Diphosphate in the cytosol. C160 Fatty Acid Activation (EC 6.2.1.3), encoded by 457401.3.peg.250 or (457401.3.peg.3211 and 457401.3.peg.3212) or 457401.3.peg.358.
- ATP + Coenzyme A + Hexadecenoate (n-C16:1) ⇌ AMP + Hexadecenoyl-CoA (n-C16:1CoA) + Diphosphate in the cytosol. Fatty-Acid- Coenzyme A Ligase (Hexadecenoate), encoded by 457401.3.peg.250 or (457401.3.peg.3211 and 457401.3.peg.3212) or 457401.3.peg.358. MetaNetX MNXR99156.
- ATP + Coenzyme A + octadecanoate (n-C18:0) → AMP + Diphosphate + Stearoyl-CoA (n-C18:0CoA) in the cytosol. C180 Fatty Acid Activation (EC 6.2.1.3), encoded by 457401.3.peg.250 or (457401.3.peg.3211 and 457401.3.peg.3212) or 457401.3.peg.358.
- ATP + Coenzyme A + octadecenoate (n-C18:1) → AMP + Octadecenoyl-CoA (n-C18:1CoA) + Diphosphate in the cytosol. C181 Fatty Acid Activation (EC 6.2.1.3), encoded by 457401.3.peg.250 or (457401.3.peg.3211 and 457401.3.peg.3212) or 457401.3.peg.358.
- ATP + Coenzyme A + Fatty acid (Anteiso-C15:0) ⇌ fa4coa,Anteiso-C15:0 CoA Anteisopentadecanoyl-CoA + AMP + Diphosphate in the cytosol. fatty-acid--CoA ligase (ANTEISO15) (EC 6.2.1.3), encoded by 457401.3.peg.250 or (457401.3.peg.3211 and 457401.3.peg.3212) or 457401.3.peg.358. MetaNetX MNXR27602.
- ATP + Coenzyme A + Fatty acid (Anteiso-C17:0) ⇌ fa12coa,Anteiso-C17:0 CoA Anteisoheptadecanoyl-CoA + AMP + Diphosphate in the cytosol. fatty-acid--CoA ligase (ANTEISO17) (EC 6.2.1.3), encoded by 457401.3.peg.250 or (457401.3.peg.3211 and 457401.3.peg.3212) or 457401.3.peg.358. MetaNetX MNXR27605.
- ATP + Coenzyme A + Fatty acid (Iso-C14:0) ⇌ AMP + fa1coa,Iso-C14:0 CoA Isotetradecanoyl-CoA + Diphosphate in the cytosol. fatty-acid--CoA ligase (ISO14) (EC 6.2.1.3), encoded by 457401.3.peg.250 or (457401.3.peg.3211 and 457401.3.peg.3212) or 457401.3.peg.358. MetaNetX MNXR27601.
- ATP + Coenzyme A + Fatty acid (Iso-C15:0) ⇌ AMP + fa3coa,Iso-C15:0 CoA Isopentadecanoyl-CoA + Diphosphate in the cytosol. fatty-acid--CoA ligase (ISO15) (EC 6.2.1.3), encoded by 457401.3.peg.250 or (457401.3.peg.3211 and 457401.3.peg.3212) or 457401.3.peg.358. MetaNetX MNXR27603.
- ATP + Coenzyme A + Fatty acid (iso-C16:0) ⇌ AMP + fa6coa,Iso-C16:0 CoA Isohexadecanoyl-CoA + Diphosphate in the cytosol. fatty-acid--CoA ligase (ISO16) (EC 6.2.1.3), encoded by 457401.3.peg.250 or (457401.3.peg.3211 and 457401.3.peg.3212) or 457401.3.peg.358. MetaNetX MNXR27604.
- ATP + Coenzyme A + Fatty acid (Iso-C17:0) ⇌ AMP + fa11coa, Iso-C17:0 CoA Isoheptadecanoyl-CoA + Diphosphate in the cytosol. fatty-acid--CoA ligase (ISO17) (EC 6.2.1.3), encoded by 457401.3.peg.250 or (457401.3.peg.3211 and 457401.3.peg.3212) or 457401.3.peg.358. MetaNetX MNXR27606.
- Acetoacetyl-CoA + proton + Nicotinamide adenine dinucleotide - reduced ⇌ (S)-3-hydroxybutanoyl-CoA(4-) + Nicotinamide adenine dinucleotide in the cytosol. 3-hydroxyacyl-CoA dehydrogenase (acetoacetyl-CoA) (EC 1.1.1.35), encoded by 457401.3.peg.1534 or 457401.3.peg.4628. MetaNetX MNXR2899.
- 3-Oxohexanoyl-CoA + proton + Nicotinamide adenine dinucleotide - reduced ⇌ (S)-3-Hydroxyhexanoyl-CoA + Nicotinamide adenine dinucleotide in the cytosol. 3-hydroxyacyl-CoA dehydrogenase (3-oxohexanoyl-CoA) (EC 1.1.1.35), encoded by 457401.3.peg.1534 or 457401.3.peg.4628. MetaNetX MNXR2901.
- (S)-3-Hydroxyhexanoyl-CoA ⇌ Water + trans-Hex-2-enoyl-CoA in the cytosol. 3-hydroxyacyl-CoA dehydratase (3-hydroxyhexanoyl-CoA) (EC 4.2.1.17), encoded by 457401.3.peg.1534 or 457401.3.peg.4628. MetaNetX MNXR1866.
- 3-Oxooctanoyl-CoA + proton + Nicotinamide adenine dinucleotide - reduced ⇌ (S)-3-Hydroxyoctanoyl-CoA + Nicotinamide adenine dinucleotide in the cytosol. 3-hydroxyacyl-CoA dehydrogenase (3-oxooctanoyl-CoA) (EC 1.1.1.35), encoded by 457401.3.peg.1534 or 457401.3.peg.4628. MetaNetX MNXR2902.
- (S)-3-Hydroxyoctanoyl-CoA ⇌ Water + trans-Oct-2-enoyl-CoA in the cytosol. 3-hydroxyacyl-CoA dehydratase (3-hydroxyoctanoyl-CoA) (EC 4.2.1.17), encoded by 457401.3.peg.1534 or 457401.3.peg.4628. MetaNetX MNXR1867.
- proton + Nicotinamide adenine dinucleotide - reduced + trans-Oct-2-enoyl-CoA → Nicotinamide adenine dinucleotide + Octanoyl-CoA (n-C8:0CoA) in the cytosol. acyl-CoA dehydrogenase (octanoyl-CoA), reversed (EC 1.3.8.7, 1.3.8.8), encoded by 457401.3.peg.2429. MetaNetX MNXR415.
- 3-Oxodecanoyl-CoA + proton + Nicotinamide adenine dinucleotide - reduced ⇌ (S)-3-Hydroxydecanoyl-CoA + Nicotinamide adenine dinucleotide in the cytosol. 3-hydroxyacyl-CoA dehydrogenase (3-oxodecanoyl-CoA) (EC 1.1.1.35), encoded by 457401.3.peg.1534 or 457401.3.peg.4628. MetaNetX MNXR2903.
- (S)-3-Hydroxydecanoyl-CoA ⇌ trans-Dec-2-enoyl-CoA + Water in the cytosol. 3-hydroxyacyl-CoA dehydratase (3-hydroxydecanoyl-CoA) (EC 4.2.1.17), encoded by 457401.3.peg.1534 or 457401.3.peg.4628. MetaNetX MNXR1868.
- trans-Dec-2-enoyl-CoA + proton + Nicotinamide adenine dinucleotide - reduced → Decanoyl-CoA (n-C10:0CoA) + Nicotinamide adenine dinucleotide in the cytosol. acyl-CoA dehydrogenase (decanoyl-CoA), reversed (EC 1.3.8.7, 1.3.8.8), encoded by 457401.3.peg.2429. MetaNetX MNXR417.
- 3-Oxododecanoyl-CoA + proton + Nicotinamide adenine dinucleotide - reduced ⇌ (S)-3-Hydroxydodecanoyl-CoA + Nicotinamide adenine dinucleotide in the cytosol. 3-hydroxyacyl-CoA dehydrogenase (3-oxododecanoyl-CoA) (EC 1.1.1.35), encoded by 457401.3.peg.1534 or 457401.3.peg.4628. MetaNetX MNXR2904.
- (S)-3-Hydroxydodecanoyl-CoA ⇌ trans-Dodec-2-enoyl-CoA + Water in the cytosol. 3-hydroxyacyl-CoA dehydratase (3-hydroxydodecanoyl-CoA) (EC 4.2.1.17), encoded by 457401.3.peg.1534 or 457401.3.peg.4628. MetaNetX MNXR1869.
- trans-Dodec-2-enoyl-CoA + proton + Nicotinamide adenine dinucleotide - reduced → Dodecanoyl-CoA (n-C12:0CoA) + Nicotinamide adenine dinucleotide in the cytosol. acyl-CoA dehydrogenase (dodecanoyl-CoA), reversed (EC 1.3.8.7, 1.3.8.8), encoded by 457401.3.peg.2429. MetaNetX MNXR419.
- 3-Oxotetradecanoyl-CoA + proton + Nicotinamide adenine dinucleotide - reduced ⇌ (S)-3-Hydroxytetradecanoyl-CoA + Nicotinamide adenine dinucleotide in the cytosol. 3-hydroxyacyl-CoA dehydrogenase (3-oxotetradecanoyl-CoA) (EC 1.1.1.35), encoded by 457401.3.peg.1534 or 457401.3.peg.4628. MetaNetX MNXR2905.
- (S)-3-Hydroxytetradecanoyl-CoA ⇌ Water + trans-Tetradec-2-enoyl-CoA in the cytosol. 3-hydroxyacyl-CoA dehydratase (3-hydroxytetradecanoyl-CoA) (EC 4.2.1.17), encoded by 457401.3.peg.1534 or 457401.3.peg.4628. MetaNetX MNXR1870.
- proton + Nicotinamide adenine dinucleotide - reduced + trans-Tetradec-2-enoyl-CoA → Nicotinamide adenine dinucleotide + Tetradecanoyl-CoA (n-C14:0CoA) in the cytosol. acyl-CoA dehydrogenase (tetradecanoyl-CoA), reversed (EC 1.3.8.7, 1.3.8.8), encoded by 457401.3.peg.2429. MetaNetX MNXR421.
- 3-oxopalmitoyl-CoA(4-) + proton + Nicotinamide adenine dinucleotide - reduced ⇌ (S)-3-Hydroxyhexadecanoyl-CoA + Nicotinamide adenine dinucleotide in the cytosol. 3-hydroxyacyl-CoA dehydrogenase (3-oxohexadecanoyl-CoA) (EC 1.1.1.35), encoded by 457401.3.peg.1534 or 457401.3.peg.4628. MetaNetX MNXR2906.
- (S)-3-Hydroxyhexadecanoyl-CoA ⇌ Water + trans-Hexadec-2-enoyl-CoA in the cytosol. 3-hydroxyacyl-CoA dehydratase (3-hydroxyhexadecanoyl-CoA) (EC 4.2.1.17), encoded by 457401.3.peg.1534 or 457401.3.peg.4628. MetaNetX MNXR1871.
- proton + trans-Hexadec-2-enoyl-CoA + Nicotinamide adenine dinucleotide - reduced → Nicotinamide adenine dinucleotide + Palmitoyl-CoA (n-C16:0CoA) in the cytosol. acyl-CoA dehydrogenase (hexadecanoyl-CoA), irreversible (EC 1.3.8.7, 1.3.8.8), encoded by 457401.3.peg.2429. MetaNetX MNXR423.
- (3S)-3-Hydroxyadipyl-CoA + Nicotinamide adenine dinucleotide → proton + Nicotinamide adenine dinucleotide - reduced + 3-Oxoadipyl-CoA in the cytosol. 3-hydroxyadipyl-CoA dehydrogenase (NADH) (EC 1.1.1.35), encoded by 457401.3.peg.1534 or 457401.3.peg.4628. MetaNetX MNXR60328.
- Acetyl-ACP + proton + Malonyl-[acyl-carrier protein] → acyl carrier protein + Acetoacetyl-ACP + Carbon dioxide in the cytosol. beta-ketoacyl-ACP synthase (EC 2.3.1.41), encoded by (457401.3.peg.1098 and 457401.3.peg.1102) or 457401.3.peg.1551. MetaNetX MNXR83172.
- Acetoacetyl-ACP + proton + Nicotinamide adenine dinucleotide phosphate - reduced ⇌ (3R)-3-Hydroxyacyl-[acyl-carrier protein] + Nicotinamide adenine dinucleotide phosphate in the cytosol. 3-oxoacyl-[acyl-carrier-protein] reductase (n-C4:0) (EC 1.1.1.100), encoded by 457401.3.peg.1100 or 457401.3.peg.2017 or 457401.3.peg.3862. MetaNetX MNXR74285.
- (3R)-3-Hydroxyacyl-[acyl-carrier protein] → But-2-enoyl-[acyl-carrier protein] + Water in the cytosol. 3-hydroxyacyl-[acyl-carrier-protein] dehydratase (n-C4:0) (EC 4.2.1.59), encoded by 457401.3.peg.1240 or 457401.3.peg.3685. MetaNetX MNXR71008.
- But-2-enoyl-[acyl-carrier protein] + proton + Nicotinamide adenine dinucleotide - reduced → Butyryl-ACP (n-C4:0ACP) + Nicotinamide adenine dinucleotide in the cytosol. enoyl-[acyl-carrier-protein] reductase (NADH) (n-C4:0) (EC 1.3.1.9), encoded by 457401.3.peg.725.
- Butyryl-ACP (n-C4:0ACP) + proton + Malonyl-[acyl-carrier protein] → 3-Oxohexanoyl-[acyl-carrier protein] + acyl carrier protein + Carbon dioxide in the cytosol. 3-oxoacyl-[acyl-carrier-protein] synthase (n-C6:0) (EC 2.3.1.41), encoded by (457401.3.peg.1098 and 457401.3.peg.1102) or 457401.3.peg.1551. MetaNetX MNXR81385.
- 3-Oxohexanoyl-[acyl-carrier protein] + proton + Nicotinamide adenine dinucleotide phosphate - reduced ⇌ (R)-3-Hydroxyhexanoyl-[acyl-carrier protein] + Nicotinamide adenine dinucleotide phosphate in the cytosol. 3-oxoacyl-[acyl-carrier-protein] reductase (n-C6:0) (EC 1.1.1.100), encoded by 457401.3.peg.1100 or 457401.3.peg.2017 or 457401.3.peg.3862. MetaNetX MNXR68190.
- (R)-3-Hydroxyhexanoyl-[acyl-carrier protein] → Water + trans-Hex-2-enoyl-[acyl-carrier protein] in the cytosol. 3-hydroxyacyl-[acyl-carrier-protein] dehydratase (n-C6:0) (EC 4.2.1.59), encoded by 457401.3.peg.1240 or 457401.3.peg.3685. MetaNetX MNXR68177.
- proton + Nicotinamide adenine dinucleotide - reduced + trans-Hex-2-enoyl-[acyl-carrier protein] → Hexanoyl-ACP (n-C6:0ACP) + Nicotinamide adenine dinucleotide in the cytosol. enoyl-[acyl-carrier-protein] reductase (NADH) (n-C6:0) (EC 1.3.1.9), encoded by 457401.3.peg.725. MetaNetX MNXR68780.
- proton + Hexanoyl-ACP (n-C6:0ACP) + Malonyl-[acyl-carrier protein] → 3-Oxooctanoyl-[acyl-carrier protein] + acyl carrier protein + Carbon dioxide in the cytosol. 3-oxoacyl-[acyl-carrier-protein] synthase (n-C8:0) (EC 2.3.1.41), encoded by (457401.3.peg.1098 and 457401.3.peg.1102) or 457401.3.peg.1551. MetaNetX MNXR81386.
- 3-Oxooctanoyl-[acyl-carrier protein] + proton + Nicotinamide adenine dinucleotide phosphate - reduced ⇌ (R)-3-Hydroxyoctanoyl-[acyl-carrier protein] + Nicotinamide adenine dinucleotide phosphate in the cytosol. 3-oxoacyl-[acyl-carrier-protein] reductase (n-C8:0) (EC 1.1.1.100), encoded by 457401.3.peg.1100 or 457401.3.peg.2017 or 457401.3.peg.3862. MetaNetX MNXR68191.
- (R)-3-Hydroxyoctanoyl-[acyl-carrier protein] → Water + trans-Oct-2-enoyl-[acyl-carrier protein] in the cytosol. 3-hydroxyacyl-[acyl-carrier-protein] dehydratase (n-C8:0) (EC 4.2.1.59), encoded by 457401.3.peg.1240 or 457401.3.peg.3685. MetaNetX MNXR68178.
- proton + Nicotinamide adenine dinucleotide - reduced + trans-Oct-2-enoyl-[acyl-carrier protein] → Nicotinamide adenine dinucleotide + Octanoyl-ACP (n-C8:0ACP) in the cytosol. enoyl-[acyl-carrier-protein] reductase (NADH) (n-C8:0) (EC 1.3.1.9), encoded by 457401.3.peg.725. MetaNetX MNXR68782.
- proton + Malonyl-[acyl-carrier protein] + Octanoyl-ACP (n-C8:0ACP) → 3-Oxodecanoyl-[acyl-carrier protein] + acyl carrier protein + Carbon dioxide in the cytosol. 3-oxoacyl-[acyl-carrier-protein] synthase (n-C10:0) (EC 2.3.1.41), encoded by (457401.3.peg.1098 and 457401.3.peg.1102) or 457401.3.peg.1551. MetaNetX MNXR81380.
- 3-Oxodecanoyl-[acyl-carrier protein] + proton + Nicotinamide adenine dinucleotide phosphate - reduced ⇌ (R)-3-Hydroxydecanoyl-[acyl-carrier protein] + Nicotinamide adenine dinucleotide phosphate in the cytosol. 3-oxoacyl-[acyl-carrier-protein] reductase (n-C10:0) (EC 1.1.1.100), encoded by 457401.3.peg.1100 or 457401.3.peg.2017 or 457401.3.peg.3862. MetaNetX MNXR68183.
- (R)-3-Hydroxydecanoyl-[acyl-carrier protein] → Water + trans-Dec-2-enoyl-[acyl-carrier protein] in the cytosol. 3-hydroxyacyl-[acyl-carrier-protein] dehydratase (n-C10:0) (EC 4.2.1.59), encoded by 457401.3.peg.1240 or 457401.3.peg.3685. MetaNetX MNXR68167.
- proton + Nicotinamide adenine dinucleotide - reduced + trans-Dec-2-enoyl-[acyl-carrier protein] → Decanoyl-ACP (n-C10:0ACP) + Nicotinamide adenine dinucleotide in the cytosol. enoyl-[acyl-carrier-protein] reductase (NADH) (n-C10:0) (EC 1.3.1.9), encoded by 457401.3.peg.725. MetaNetX MNXR68768.
- Decanoyl-ACP (n-C10:0ACP) + proton + Malonyl-[acyl-carrier protein] → 3-Oxododecanoyl-[acyl-carrier protein] + acyl carrier protein + Carbon dioxide in the cytosol. 3-oxoacyl-[acyl-carrier-protein] synthase (n-C12:0) (EC 2.3.1.41), encoded by (457401.3.peg.1098 and 457401.3.peg.1102) or 457401.3.peg.1551. MetaNetX MNXR81381.
- 3-Oxododecanoyl-[acyl-carrier protein] + proton + Nicotinamide adenine dinucleotide phosphate - reduced ⇌ (R)-3-Hydroxydodecanoyl-[acyl-carrier protein] + Nicotinamide adenine dinucleotide phosphate in the cytosol. 3-oxoacyl-[acyl-carrier-protein] reductase (n-C12:0) (EC 1.1.1.100), encoded by 457401.3.peg.1100 or 457401.3.peg.2017 or 457401.3.peg.3862. MetaNetX MNXR68184.
- (R)-3-Hydroxydodecanoyl-[acyl-carrier protein] → Water + trans-Dodec-2-enoyl-[acyl-carrier protein] in the cytosol. 3-hydroxyacyl-[acyl-carrier-protein] dehydratase (n-C12:0) (EC 4.2.1.59), encoded by 457401.3.peg.1240 or 457401.3.peg.3685. MetaNetX MNXR68168.
- proton + Nicotinamide adenine dinucleotide - reduced + trans-Dodec-2-enoyl-[acyl-carrier protein] → Dodecanoyl-ACP (n-C12:0ACP) + Nicotinamide adenine dinucleotide in the cytosol. enoyl-[acyl-carrier-protein] reductase (NADH) (n-C12:0) (EC 1.3.1.9), encoded by 457401.3.peg.725. MetaNetX MNXR68770.
- Dodecanoyl-ACP (n-C12:0ACP) + proton + Malonyl-[acyl-carrier protein] → 3-Oxotetradecanoyl-[acyl-carrier protein] + acyl carrier protein + Carbon dioxide in the cytosol. 3-oxoacyl-[acyl-carrier-protein] synthase (n-C14:0) (EC 2.3.1.41), encoded by (457401.3.peg.1098 and 457401.3.peg.1102) or 457401.3.peg.1551. MetaNetX MNXR81382.
- 3-Oxotetradecanoyl-[acyl-carrier protein] + proton + Nicotinamide adenine dinucleotide phosphate - reduced ⇌ (R)-3-Hydroxytetradecanoyl-[acyl-carrier protein] + Nicotinamide adenine dinucleotide phosphate in the cytosol. 3-oxoacyl-[acyl-carrier-protein] reductase (n-C14:0) (EC 1.1.1.100), encoded by 457401.3.peg.1100 or 457401.3.peg.2017 or 457401.3.peg.3862. MetaNetX MNXR68185.
- (R)-3-Hydroxytetradecanoyl-[acyl-carrier protein] → Water + trans-Tetradec-2-enoyl-[acyl-carrier protein] in the cytosol. 3-hydroxyacyl-[acyl-carrier-protein] dehydratase (n-C14:0) (EC 4.2.1.59), encoded by 457401.3.peg.1240 or 457401.3.peg.3685. MetaNetX MNXR68170.
- proton + Nicotinamide adenine dinucleotide - reduced + trans-Tetradec-2-enoyl-[acyl-carrier protein] → Myristoyl-ACP (n-C14:0ACP) + Nicotinamide adenine dinucleotide in the cytosol. enoyl-[acyl-carrier-protein] reductase (NADH) (n-C14:0) (EC 1.3.1.9), encoded by 457401.3.peg.725. MetaNetX MNXR68773.
- proton + Malonyl-[acyl-carrier protein] + Myristoyl-ACP (n-C14:0ACP) → 3-Oxohexadecanoyl-[acyl-carrier protein] + acyl carrier protein + Carbon dioxide in the cytosol. 3-oxoacyl-[acyl-carrier-protein] synthase (n-C16:0) (EC 2.3.1.41), encoded by (457401.3.peg.1098 and 457401.3.peg.1102) or 457401.3.peg.1551. MetaNetX MNXR81383.
- 3-Oxohexadecanoyl-[acyl-carrier protein] + proton + Nicotinamide adenine dinucleotide phosphate - reduced ⇌ R-3-hydroxypalmitoyl-[acyl-carrier protein] + Nicotinamide adenine dinucleotide phosphate in the cytosol. 3-oxoacyl-[acyl-carrier-protein] reductase (n-C16:0) (EC 1.1.1.100), encoded by 457401.3.peg.1100 or 457401.3.peg.2017 or 457401.3.peg.3862. MetaNetX MNXR68186.
- R-3-hydroxypalmitoyl-[acyl-carrier protein] → Water + trans-Hexadec-2-enoyl-[acyl-carrier protein] in the cytosol. 3-hydroxyacyl-[acyl-carrier-protein] dehydratase (n-C16:0) (EC 4.2.1.59), encoded by 457401.3.peg.1240 or 457401.3.peg.3685. MetaNetX MNXR68172.
- proton + Nicotinamide adenine dinucleotide - reduced + trans-Hexadec-2-enoyl-[acyl-carrier protein] → Nicotinamide adenine dinucleotide + Palmitoyl-ACP (n-C16:0ACP) in the cytosol. enoyl-[acyl-carrier-protein] reductase (NADH) (n-C16:0) (EC 1.3.1.9), encoded by 457401.3.peg.725. MetaNetX MNXR74372.
- proton + Malonyl-[acyl-carrier protein] + Palmitoyl-ACP (n-C16:0ACP) → 3-Oxooctadecanoyl-[acyl-carrier protein] + acyl carrier protein + Carbon dioxide in the cytosol. 3-oxoacyl-[acyl-carrier-protein] synthase (n-C18:0) (EC 2.3.1.41), encoded by 457401.3.peg.1098 and 457401.3.peg.1102. MetaNetX MNXR79893.
- 3-Oxooctadecanoyl-[acyl-carrier protein] + proton + Nicotinamide adenine dinucleotide phosphate - reduced ⇌ (R)-3-Hydroxyoctadecanoyl-[acyl-carrier protein] + Nicotinamide adenine dinucleotide phosphate in the cytosol. 3-oxoacyl-[acyl-carrier-protein] reductase (n-C18:0) (EC 1.1.1.100), encoded by 457401.3.peg.1100 or 457401.3.peg.2017 or 457401.3.peg.3862. MetaNetX MNXR27735.
- (R)-3-Hydroxyoctadecanoyl-[acyl-carrier protein] → Water + trans-octadec-2-enoyl-[acyl-carrier protein] in the cytosol. 3-hydroxyacyl-[acyl-carrier-protein] dehydratase (n-C18:0) (EC 4.2.1.59), encoded by 457401.3.peg.3685. MetaNetX MNXR27736.
- proton + Nicotinamide adenine dinucleotide - reduced + trans-octadec-2-enoyl-[acyl-carrier protein] → Nicotinamide adenine dinucleotide + Octadecanoyl-ACP (n-C18:0ACP) in the cytosol. enoyl-[acyl-carrier-protein] reductase (NADH) (n-C18:0) (EC 1.3.1.9), encoded by 457401.3.peg.725. MetaNetX MNXR27738.